Protein homeostasis > protein quality control > ribosome-associated chaperone activities > NAC chaperone heterodimer
Chara braunii, MapMan bin assignment (PLAZA 5.0)

Identifier: 19.1.2.1
Parent bin: Protein homeostasis > protein quality control > ribosome-associated chaperone activities
Child terms with annotated genes: Protein homeostasis > protein quality control > ribosome-associated chaperone activities > NAC chaperone heterodimer > subunit alpha (3); Protein homeostasis > protein quality control > ribosome-associated chaperone activities > NAC chaperone heterodimer > subunit beta (3)

Protein homeostasis > protein quality control > ribosome-associated chaperone activities > NAC chaperone heterodimer > subunit alpha (3):
CBR_g56861 CBR_g49889 CBR_g55486

Protein homeostasis > protein quality control > ribosome-associated chaperone activities > NAC chaperone heterodimer > subunit beta (3):
CBR_g53935, CBR_g22490, CBR_g45302
